One subsystem of EMBL GEMs Hymenobacter psychrophilus CGMCC 1 8975, a genome-scale metabolic model of Hymenobacter psychrophilus CGMCC 1 8975: 22 reactions and 16 genes.
The model file names no subsystems; reactions are grouped by the subsystem or pathway that their identifiers have in BiGG, VMH, KEGG or MetaCyc, so a group may be only a fragment of its pathway.

reaction | equation | compartment | EC | gene rule | PMID
Homoserine O trans acetylase | Acetyl-CoA + L-Homoserine ⇌ CoA + O Acetyl L homoserine | cytosol | 2.3.1.31 | WP_092738593.1 or WP_092738594.1 | -
O acetylhomoserine  thiol  lyase | Hydrogen sulfide + O Acetyl L homoserine → Acetate + H+ + L-Homocysteine | cytosol | 2.5.1.49 | WP_092738593.1 or WP_092742310.1 | -
Adenosylhomocysteinase | S-Adenosyl-L-homocysteine + H2O ⇌ Adenosine + L-Homocysteine | cytosol | 3.3.1.1 | WP_092738504.1 | -
Cystathionine beta synthase | L-Homocysteine + L-Serine → L-Cystathionine + H2O | cytosol | 4.2.1.22 | WP_092738414.1 | -
Cystathionine g lyase | L-Cystathionine + H2O → 2-Oxobutanoate + L-Cysteine + Ammonium | cytosol | 4.4.1.1 | WP_092738308.1 or WP_092742310.1 | -
Metb1 | L-Cysteine + O Acetyl L homoserine → Acetate + L-Cystathionine + H+ | cytosol | 2.5.1.48 | WP_092742310.1 | -
Cystathionine b-lyase | L-Cystathionine + H2O → L-Homocysteine + Ammonium + Pyruvate | cytosol | 4.4.1.8 | WP_092738346.1 | -
Homocysteine S-methyltransferase | S-Adenosyl-L-methionine + L-Homocysteine → S-Adenosyl-L-homocysteine + H+ + L-Methionine | cytosol | 2.1.1.10 | WP_092740907.1 | -
S-adenosylhomocysteine nucleosidase | S-Adenosyl-L-homocysteine + H2O → Adenine + S-Ribosyl-L-homocysteine | cytosol | 3.2.2.9 | WP_092743779.1 | -
Cytosine 5 methyltransferase | S-Adenosyl-L-methionine + Cytosine ⇌ S-Adenosyl-L-homocysteine + H+ + 5-Methylcytosine | cytosol | 2.1.1.37 | - | -
Methionine adenosyltransferase | ATP + H2O + L-Methionine → S-Adenosyl-L-methionine + Phosphate + Diphosphate | cytosol | 2.5.1.6 | WP_092738531.1 | -
Methionine g lyase | H2O + L-Methionine → 2-Oxobutanoate + Ammonium + Methanethiol | cytosol | 4.4.1.11 | WP_092738308.1 | -
Methionine oxidation (spontaneous) | Hydrogen peroxide + L-Methionine → H2O + L-Methionine Sulfoxide | cytosol | - | none (spontaneous) | -
L-methionine-S-oxide reductase | L-Methionine Sulfoxide + Reduced thioredoxin → H2O + L-Methionine + Oxidized thioredoxin | cytosol | 1.8.4.14 | WP_092737699.1 or WP_092738669.1 | -
Methionine oxidation 2 (spontaneous) | Hydrogen peroxide + L-Methionine → H2O + L-methionine-R-sulfoxide | cytosol | - | none (spontaneous) | -
L-methionine-R-sulfoxide reductase | L-methionine-R-sulfoxide + Reduced thioredoxin → H2O + L-Methionine + Oxidized thioredoxin | cytosol | 1.8.4.14 | WP_092738669.1 or WP_092740955.1 or (WP_092739940.1 and WP_092740955.1) or (WP_092740955.1 and WP_092742274.1) | -
Methionine synthase | 5-Methyltetrahydrofolate + L-Homocysteine → H+ + L-Methionine + 5,6,7,8-Tetrahydrofolate | cytosol | 2.1.1.13 | WP_092739962.1 | -
METS | 5-Methyltetrahydrofolate + L-Homocysteine → L-Methionine + 5,6,7,8-Tetrahydrofolate | cytosol | 2.1.1.13 | WP_092739962.1 | -
O-succinylhomoserine lyase (L-cysteine) | L-Cysteine + O-Succinyl-L-homoserine → L-Cystathionine + H+ + Succinate | cytosol | 2.5.1.48 | WP_092742310.1 | -
Homoserine O-succinyltransferase | L-Homoserine + Succinyl-CoA → CoA + O-Succinyl-L-homoserine | cytosol | 2.3.1.46 | - | -
O-succinylhomoserine lyase (H2S) | Hydrogen sulfide + O-Succinyl-L-homoserine → H+ + L-Homocysteine + Succinate | cytosol | 2.5.1.48 | WP_092738593.1 or WP_092742310.1 | -
O succinylhomoserine lyase  elimination   reversible | H2O + O-Succinyl-L-homoserine → 2-Oxobutanoate + H+ + Ammonium + Succinate | cytosol | 4.2.99.9 | WP_092742310.1 | -

Subsystem: Methionine Metabolism